Organism: Nonomuraea ATCC 55076, genome GCF_002057455.1 (Actinomycetota); 8 of 12 orthologous groups of one pathway present.

- MenF, Isochorismate synthase (COG1169; EC 5.4.4.2): BKM31_RS08585 (WP_080037645.1, 409 aa), BKM31_RS17840 (WP_230466216.1, 278 aa)
- MenD, 2-succinyl-5-enolpyruvyl-6-hydroxy-3-cyclohexene-1-carboxylate synthase (COG1165; EC 2.2.1.9): BKM31_RS23970 (WP_080040266.1, 553 aa)
- MenH, 2-succinyl-6-hydroxy-2,4-cyclohexadiene-1-carboxylate synthase (COG0596; EC 4.2.99.20): BKM31_RS00705 (WP_080036286.1, 288 aa), BKM31_RS01080 (WP_080036348.1, 279 aa), BKM31_RS01730 (WP_222107511.1, 234 aa), BKM31_RS01885 (WP_080036486.1, 317 aa), BKM31_RS01960 (WP_080036499.1, 294 aa), BKM31_RS03000 (WP_080036673.1, 302 aa), BKM31_RS03095 (WP_080036682.1, 229 aa), BKM31_RS03255 (WP_080036708.1, 350 aa), BKM31_RS03280 (WP_230465972.1, 265 aa), BKM31_RS03420 (WP_080036738.1, 316 aa), BKM31_RS05020 (WP_080037003.1, 269 aa), BKM31_RS07100 (WP_080037394.1, 310 aa), BKM31_RS07135 (WP_080037399.1, 237 aa), BKM31_RS07500 (WP_080037460.1, 333 aa), BKM31_RS08465 (WP_080037622.1, 381 aa), BKM31_RS08725 (WP_186404982.1, 289 aa), BKM31_RS08815 (WP_080037685.1, 240 aa), BKM31_RS08840 (WP_080037689.1, 255 aa), BKM31_RS09005 (WP_230466067.1, 283 aa), BKM31_RS09105 (WP_080037730.1, 247 aa), BKM31_RS09585 (WP_080037814.1, 291 aa), BKM31_RS09725 (WP_080037840.1, 279 aa), BKM31_RS09985 (WP_080037886.1, 302 aa), BKM31_RS10750 (WP_080038014.1, 282 aa), BKM31_RS11060 (WP_080038072.1, 266 aa), BKM31_RS11865 (WP_080038206.1, 241 aa), BKM31_RS12485 (WP_080038307.1, 267 aa), BKM31_RS12510 (WP_230466127.1, 256 aa), BKM31_RS12715 (WP_080038346.1, 278 aa), BKM31_RS12725 (WP_080038348.1, 387 aa), BKM31_RS13065 (WP_080038411.1, 322 aa), BKM31_RS13185 (WP_080038434.1, 236 aa), BKM31_RS14640 (WP_080038668.1, 292 aa), BKM31_RS15040 (WP_080046738.1, 277 aa), BKM31_RS15235 (WP_080038760.1, 567 aa), BKM31_RS15330 (WP_080038777.1, 275 aa), BKM31_RS16405 (WP_080038988.1, 221 aa), BKM31_RS16430 (WP_080038991.1, 248 aa), BKM31_RS16545 (WP_080039011.1, 292 aa), BKM31_RS19215 (WP_080039451.1, 266 aa), BKM31_RS20065 (WP_196224000.1, 650 aa), BKM31_RS20250 (WP_080039627.1, 309 aa), BKM31_RS20390 (WP_230466259.1, 198 aa), BKM31_RS21065 (WP_080039767.1, 273 aa), BKM31_RS21185 (WP_230466271.1, 303 aa), BKM31_RS21870 (WP_080039902.1, 312 aa), BKM31_RS21980 (WP_080039924.1, 400 aa), BKM31_RS22045 (WP_080039935.1, 291 aa), BKM31_RS22315 (WP_080039981.1, 249 aa), BKM31_RS22330 (WP_080039984.1, 410 aa), BKM31_RS22650 (WP_080040035.1, 249 aa), BKM31_RS22665 (WP_080040038.1, 414 aa), BKM31_RS22685 (WP_080040042.1, 283 aa), BKM31_RS22860 (WP_080040074.1, 409 aa), BKM31_RS22910 (WP_080040084.1, 289 aa), BKM31_RS23285 (WP_080040152.1, 244 aa), BKM31_RS24220 (WP_186403493.1, 626 aa), BKM31_RS24660 (WP_155127980.1, 364 aa), BKM31_RS25185 (WP_155128009.1, 489 aa), BKM31_RS25710 (WP_080040569.1, 379 aa), BKM31_RS26275 (WP_196224014.1, 298 aa), BKM31_RS26475 (WP_080040692.1, 290 aa), BKM31_RS26500 (WP_080040697.1, 272 aa), BKM31_RS27475 (WP_080040909.1, 288 aa), BKM31_RS27790 (WP_080040962.1, 265 aa), BKM31_RS27820 (WP_080040965.1, 253 aa), BKM31_RS27910 (WP_080040979.1, 377 aa), BKM31_RS29305 (WP_080041204.1, 502 aa), BKM31_RS29430 (WP_080047051.1, 264 aa), BKM31_RS29520 (WP_222107860.1, 282 aa), BKM31_RS30920 (WP_080041480.1, 391 aa), BKM31_RS31330 (WP_080041547.1, 292 aa), BKM31_RS32880 (WP_080041840.1, 258 aa), BKM31_RS34805 (WP_222107920.1, 267 aa), BKM31_RS34945 (WP_080042190.1, 381 aa), BKM31_RS35230 (WP_080042243.1, 523 aa), BKM31_RS35955 (WP_080042365.1, 550 aa), BKM31_RS35980 (WP_080042369.1, 220 aa), BKM31_RS36180 (WP_080042396.1, 267 aa), BKM31_RS36650 (WP_080047195.1, 261 aa), BKM31_RS37045 (WP_080042547.1, 319 aa), BKM31_RS37440 (WP_186404683.1, 264 aa), BKM31_RS37875 (WP_080042683.1, 290 aa), BKM31_RS38030 (WP_080042707.1, 293 aa), BKM31_RS38130 (WP_080042724.1, 275 aa), BKM31_RS38160 (WP_230465568.1, 248 aa), BKM31_RS38170 (WP_080042729.1, 297 aa), BKM31_RS39445 (WP_080042943.1, 360 aa), BKM31_RS40045 (WP_080043046.1, 285 aa), BKM31_RS40065 (WP_222107721.1, 273 aa), BKM31_RS40170 (WP_230465606.1, 290 aa), BKM31_RS40700 (WP_080043198.1, 350 aa), BKM31_RS41235 (WP_230465618.1, 259 aa), BKM31_RS41570 (WP_230466571.1, 393 aa), BKM31_RS42070 (WP_186404605.1, 253 aa), BKM31_RS42085 (WP_186404604.1, 278 aa), BKM31_RS42340 (WP_186404598.1, 468 aa), BKM31_RS42400 (WP_186404597.1, 488 aa), BKM31_RS43680 (WP_080043695.1, 573 aa), BKM31_RS43910 (WP_080043734.1, 306 aa), BKM31_RS46255 (WP_080044144.1, 470 aa), BKM31_RS46310 (WP_080044153.1, 306 aa), BKM31_RS47130 (WP_080044291.1, 261 aa), BKM31_RS49405 (WP_155128944.1, 487 aa), BKM31_RS49705 (WP_080044798.1, 255 aa), BKM31_RS50850 (WP_080044999.1, 386 aa), BKM31_RS51000 (WP_080045027.1, 322 aa), BKM31_RS51050 (WP_080045037.1, 258 aa), BKM31_RS51680 (WP_080045144.1, 333 aa), BKM31_RS52435 (WP_080045268.1, 296 aa), BKM31_RS52500 (WP_080045278.1, 299 aa), BKM31_RS54025 (WP_080047539.1, 308 aa), BKM31_RS55035 (WP_222107597.1, 281 aa), BKM31_RS56405 (WP_080045930.1, 315 aa), BKM31_RS56645 (WP_080045972.1, 280 aa), BKM31_RS58385 (WP_080046256.1, 279 aa), BKM31_RS58590 (WP_080046290.1, 298 aa), BKM31_RS58855 (WP_080046340.1, 503 aa)
- MenE/FadK, O-succinylbenzoic acid-CoA ligase (COG0318; EC 6.2.1.26): BKM31_RS00345 (WP_080036226.1, 500 aa), BKM31_RS04160 (WP_080036857.1, 537 aa), BKM31_RS04435 (WP_080036898.1, 495 aa), BKM31_RS04945 (WP_080036988.1, 553 aa), BKM31_RS10800 (WP_080038022.1, 509 aa), BKM31_RS15420 (WP_080038792.1, 469 aa), BKM31_RS17600 (WP_080039192.1, 627 aa), BKM31_RS21880 (WP_080039904.1, 539 aa), BKM31_RS22570 (WP_080040021.1, 550 aa), BKM31_RS23980 (WP_080040268.1, 382 aa), BKM31_RS25335 (WP_080040504.1, 506 aa), BKM31_RS25955 (WP_080040611.1, 484 aa), BKM31_RS26695 (WP_080040751.1, 511 aa), BKM31_RS30330 (WP_080041381.1, 483 aa), BKM31_RS30850 (WP_080041468.1, 506 aa), BKM31_RS32330 (WP_230465470.1, 474 aa), BKM31_RS34485 (WP_230465512.1, 512 aa), BKM31_RS34490 (WP_080042111.1, 393 aa), BKM31_RS34900 (WP_080042182.1, 494 aa), BKM31_RS34960 (WP_080042193.1, 502 aa), BKM31_RS38480 (WP_080042784.1, 531 aa), BKM31_RS38500 (WP_080042788.1, 526 aa), BKM31_RS38565 (WP_080042799.1, 476 aa), BKM31_RS40425 (WP_080047272.1, 435 aa), BKM31_RS46130 (WP_080044122.1, 586 aa), BKM31_RS46150 (WP_080044126.1, 580 aa), BKM31_RS46300 (WP_186404531.1, 616 aa), BKM31_RS48305 (WP_080044501.1, 493 aa), BKM31_RS49350 (WP_230465753.1, 492 aa), BKM31_RS49580 (WP_080044775.1, 572 aa), BKM31_RS53320 (WP_080045413.1, 544 aa), BKM31_RS54300 (WP_155129187.1, 247 aa), BKM31_RS54310 (WP_186404409.1, 127 aa), BKM31_RS54370 (WP_186404406.1, 266 aa), BKM31_RS58370 (WP_080046253.1, 511 aa), BKM31_RS64315 (WP_268966969.1, 340 aa), BKM31_RS64320 (WP_268966970.1, 141 aa)
- MenB, 1,4-dihydroxy-2-naphthoyl-CoA synthase (COG0447; EC 4.1.3.36): BKM31_RS46990 (WP_080044266.1, 292 aa)
- FadM, 1,4-dihydroxy-2-naphthoyl-CoA hydrolase (COG0824; EC 3.1.2.28): BKM31_RS07045 (WP_230466038.1, 148 aa), BKM31_RS22415 (WP_080039997.1, 142 aa), BKM31_RS27070 (WP_080040841.1, 132 aa), BKM31_RS46215 (WP_080044137.1, 315 aa), BKM31_RS57320 (WP_230465880.1, 140 aa), BKM31_RS63085 (WP_230465433.1, 222 aa)
- MenA, 1,4-dihydroxy-2-naphthoate polyprenyltransferase (COG1575; EC 2.5.1.74): BKM31_RS34335 (WP_080042082.1, 291 aa)
- Add, 6-amino-6-deoxyfutalosine deaminase (COG1816; EC 3.5.4.40): BKM31_RS05495 (WP_080037077.1, 347 aa), BKM31_RS34340 (WP_080042083.1, 332 aa), BKM31_RS39945 (WP_080043027.1, 357 aa), BKM31_RS41105 (WP_080047284.1, 340 aa), BKM31_RS53825 (WP_080045500.1, 309 aa), BKM31_RS56555 (WP_080045957.1, 311 aa)
Not found in this genome: MenC (COG1441), MqnA (COG1427), MtnN (COG0775), MqnD (COG2107)

Pathway or system: Menaquinone biosynthesis.
